A KEGG organism pathway
Organism: Persicimonas caeni (Prokaryotes > Bacteria > Deltaproteobacteria > Persicimonas)
Genes are placed on KEGG's reference pathway by orthology. The organism may not use every step.

Reactions:
* 2-Fluorobenzoate => 2-Fluorocyclohexadiene-cis,cis-1,2-diol-1-carboxylate. 2-Fluorobenzoate + NADH + H+ + Oxygen <=> 2-Fluorocyclohexadiene-cis,cis-1,2-diol-1-carboxylate + NAD+ (R08100, EC 1.14.12.10). Catalysed by benzoate/toluate 1,2-dioxygenase subunit beta: FRD00_29870.
* 2-Fluorobenzoate => 6-Fluorocyclohexadiene-cis,cis-1,2-diol-1-carboxylate. 2-Fluorobenzoate + NADH + H+ + Oxygen <=> 6-Fluorocyclohexadiene-cis,cis-1,2-diol-1-carboxylate + NAD+ (R08101, EC 1.14.12.10). Catalysed by benzoate/toluate 1,2-dioxygenase subunit beta: FRD00_29870.
* 3-Fluorocatechol => 2-Fluoro-cis,cis-muconate. 3-Fluorocatechol + Oxygen <=> 2-Fluoro-cis,cis-muconate (R08114, EC 1.13.11.1). Catalysed by catechol 1,2-dioxygenase: FRD00_26505.
* 5-Fluoromuconolactone => 2-Maleylacetate. 5-Fluoromuconolactone + H2O <=> 2-Maleylacetate + Hydrofluoric acid (R08120, EC 3.1.1.45). Catalysed by carboxymethylenebutenolidase: FRD00_24240.
* 4-Fluorocatechol => 3-Fluoro-cis,cis-muconate. 4-Fluorocatechol + Oxygen <=> 3-Fluoro-cis,cis-muconate (R08115, EC 1.13.11.1). Catalysed by catechol 1,2-dioxygenase: FRD00_26505.
* 4-Fluoromuconolactone => 2-Maleylacetate. 4-Fluoromuconolactone + H2O <=> 2-Maleylacetate + Hydrofluoric acid (R08121, EC 3.1.1.45). Catalysed by carboxymethylenebutenolidase: FRD00_24240.
* 3-Fluorobenzoate => 3-Fluorocyclohexadiene-cis,cis-1,2-diol-1-carboxylate. 3-Fluorobenzoate + NADH + Oxygen + H+ <=> 3-Fluorocyclohexadiene-cis,cis-1,2-diol-1-carboxylate + NAD+ (R08108, EC 1.14.12.10). Catalysed by benzoate/toluate 1,2-dioxygenase subunit beta: FRD00_29870.
* 3-Fluorobenzoate => 5-Fluorocyclohexadiene-cis,cis-1,2-diol-1-carboxylate. 3-Fluorobenzoate + NADH + H+ + Oxygen <=> 5-Fluorocyclohexadiene-cis,cis-1,2-diol-1-carboxylate + NAD+ (R08109, EC 1.14.12.10). Catalysed by benzoate/toluate 1,2-dioxygenase subunit beta: FRD00_29870.
* 4-Fluorobenzoate => 4-Fluorocyclohexadiene-cis,cis-1,2-diol-1-carboxylate. 4-Fluorobenzoate + NADH + H+ + Oxygen <=> 4-Fluorocyclohexadiene-cis,cis-1,2-diol-1-carboxylate + NAD+ (R08110, EC 1.14.12.10). Catalysed by benzoate/toluate 1,2-dioxygenase subunit beta: FRD00_29870.

The pathway described above: Fluorobenzoate degradation - Persicimonas caeni
KEGG pathway pcay00364
Class: Metabolism > Xenobiotics biodegradation and metabolism
